A KEGG organism pathway
Organism: Clostridium saccharobutylicum (Prokaryotes > Bacteria > Clostridia > Clostridium)
Projected from a reference pathway through KEGG orthologs, so not all of it need apply to this organism.

Genes
- CLSA_c29730: serine acetyltransferase [K00640; EC 2.3.1.30]
- cysE (CLSA_c40540): serine acetyltransferase CysE [K00640; EC 2.3.1.30]

Name of this pathway: Exopolysaccharide biosynthesis - Clostridium saccharobutylicum
KEGG pathway csb00543
Class: Metabolism > Glycan biosynthesis and metabolism
